One subsystem of EMBL GEMs Bacillus halosaccharovorans DSM 25387, a genome-scale metabolic model of Bacillus halosaccharovorans DSM 25387: 65 reactions and 10 genes.
The model file names no subsystems; reactions are grouped by the subsystem or pathway that their identifiers have in BiGG, VMH, KEGG or MetaCyc, so a group may be only a fragment of its pathway.

1. 2-acyl-glycerophospho-ethanolamine acyltransferase (n-C14:0)
   2-Acyl-sn-glycero-3-phosphoethanolamine (n-C14:0) + ATP + Tetradecanoate (n-C14:0) => AMP + Phosphatidylethanolamine (ditetradecanoyl, n-C14:0) + Diphosphate  (cytosol)

2. 2-acyl-glycerophospho-ethanolamine acyltransferase (n-C14:1)
   2-Acyl-sn-glycero-3-phosphoethanolamine (n-C14:1) + ATP + Tetradecenoate (n-C14:1) => AMP + Phosphatidylethanolamine (ditetradec-7-enoyl, n-C14:1) + Diphosphate  (cytosol)

3. 2-acyl-glycerophospho-ethanolamine acyltransferase (n-C16:0), EC 2.3.1.40
   2-Acyl-sn-glycero-3-phosphoethanolamine (n-C16:0) + ATP + Hexadecanoate (n-C16:0) => AMP + Phosphatidylethanolamine (dihexadecanoyl, n-C16:0) + Diphosphate  (cytosol)

4. Acyl-(acyl carrier protein):phosphate acyltransferase (C14:1)
   H+ + Phosphate + Cis-tetradec-7-enoyl-[acyl-carrier protein] (n-C14:1) => Acyl carrier protein + Tetradecanoyl-phosphate (n-C14:1)  (cytosol)

5. Acyl-phosphate:glycerol-3-phosphate acyltransferase (C14:1)
   Glycerol 3-phosphate + Tetradecanoyl-phosphate (n-C14:1) => 1-tetradec-7-enoyl-sn-glycerol 3-phosphate + H+ + Phosphate  (cytosol)
   Genes: WP_078434114.1

6. 1-tetradec-7-enoyl-sn-glycerol 3-phosphate O-acyltransferase (n-C14:1), EC 2.3.1.51
   1-tetradec-7-enoyl-sn-glycerol 3-phosphate + Cis-tetradec-7-enoyl-[acyl-carrier protein] (n-C14:1) => Acyl carrier protein + 1,2-ditetradec-7-enoyl-sn-glycerol 3-phosphate  (cytosol)

7. CDP-diacylglycerol synthetase (n-C14:1), EC 2.7.7.41
   CTP + H+ + 1,2-ditetradec-7-enoyl-sn-glycerol 3-phosphate => CDP-1,2-ditetradec-7-enoylglycerol + Diphosphate  (cytosol)
   Genes: WP_078435581.1

8. CDP-Diacylglycerol pyrophostatase (n-C14:1), EC 3.6.1.26
   CDP-1,2-ditetradec-7-enoylglycerol + H2O => CMP + 2 H+ + 1,2-ditetradec-7-enoyl-sn-glycerol 3-phosphate  (cytosol)

9. Phosphatidate phosphatase (n-C14:1)
   H2O + 1,2-ditetradec-7-enoyl-sn-glycerol 3-phosphate => 1,2-Diacyl-sn-glycerol (ditetradec-7-enoyl, n-C14:1) + Phosphate  (cytosol)

10. Diacylglycerol kinase (n-C14:1)
   1,2-Diacyl-sn-glycerol (ditetradec-7-enoyl, n-C14:1) + ATP => ADP + H+ + 1,2-ditetradec-7-enoyl-sn-glycerol 3-phosphate  (cytosol)
   Genes: WP_078433237.1

11. Diacylglycerol kinase (n-C16:0), EC 2.7.1.107
   1,2-Diacyl-sn-glycerol (dihexadecanoyl, n-C16:0) + ATP => ADP + H+ + 1,2-dihexadecanoyl-sn-glycerol 3-phosphate  (cytosol)
   Genes: WP_078433237.1

12. CDP-diacylglycerol synthetase (n-C16:0), EC 2.7.7.41
   CTP + H+ + 1,2-dihexadecanoyl-sn-glycerol 3-phosphate => CDP-1,2-dihexadecanoylglycerol + Diphosphate  (cytosol)
   Genes: WP_078432351.1 or WP_078435581.1

13. CDPPT160
   CDP-1,2-dihexadecanoylglycerol + Myo-Inositol => CMP + H+ + Phosphatidyl 1D myo inositol  (cytosol)

14. Lysophospholipase L2 (2-acylglycerophosphotidate, n-C12:0), EC 3.1.1.5
   2-dodecanoyl-sn-glycerol 3-phosphate + H2O => Dodecanoate (n-C12:0) + Glycerol 3-phosphate + 2 H+  (cytosol)

15. 2-acyl-glycerophospho-ethanolamine acyltransferase (n-C12:0)
   2-Acyl-sn-glycero-3-phosphoethanolamine (n-C12:0) + ATP + Dodecanoate (n-C12:0) => AMP + Phosphatidylethanolamine (didodecanoyl, n-C12:0) + Diphosphate  (cytosol)

16. Glycerol-3-phosphate acyltransferase (C12:0), EC 2.3.1.15
   Dodecanoyl-ACP (n-C12:0ACP) + Glycerol 3-phosphate => 1-dodecanoyl-sn-glycerol 3-phosphate + Acyl carrier protein  (cytosol)
   Genes: WP_078434377.1

17. 1-tetradecanoyl-sn-glycerol 3-phosphate O-acyltransferase (n-C12:0), EC 2.3.1.51
   1-dodecanoyl-sn-glycerol 3-phosphate + Dodecanoyl-ACP (n-C12:0ACP) => Acyl carrier protein + 1,2-didodecanoyl-sn-glycerol 3-phosphate  (cytosol)

18. Phosphatidate phosphatase (n-C12:0)
   H2O + 1,2-didodecanoyl-sn-glycerol 3-phosphate => 1,2-Diacyl-sn-glycerol (didodecanoyl, n-C12:0) + Phosphate  (cytosol)

19. Diacylglycerol kinase (n-C12:0)
   1,2-Diacyl-sn-glycerol (didodecanoyl, n-C12:0) + ATP => ADP + H+ + 1,2-didodecanoyl-sn-glycerol 3-phosphate  (cytosol)
   Genes: WP_078433237.1

20. Glycerol-3-phosphate acyltransferase (C14:0), EC 2.3.1.15
   Glycerol 3-phosphate + Myristoyl-ACP (n-C14:0ACP) => 1-tetradecanoyl-sn-glycerol 3-phosphate + Acyl carrier protein  (cytosol)
   Genes: WP_078434377.1

21. 1-tetradecanoyl-sn-glycerol 3-phosphate O-acyltransferase (n-C14:0), EC 2.3.1.51
   1-tetradecanoyl-sn-glycerol 3-phosphate + Myristoyl-ACP (n-C14:0ACP) => Acyl carrier protein + 1,2-ditetradecanoyl-sn-glycerol 3-phosphate  (cytosol)

22. Phosphatidate phosphatase (n-C14:0)
   H2O + 1,2-ditetradecanoyl-sn-glycerol 3-phosphate => 1,2-Diacyl-sn-glycerol (ditetradecanoyl, n-C14:0) + Phosphate  (cytosol)

23. Diacylglycerol kinase (n-C14:0)
   1,2-Diacyl-sn-glycerol (ditetradecanoyl, n-C14:0) + ATP => ADP + H+ + 1,2-ditetradecanoyl-sn-glycerol 3-phosphate  (cytosol)
   Genes: WP_078433237.1

24. Glycerol-3-phosphate acyltransferase (C16:0), EC 2.3.1.15
   Glycerol 3-phosphate + Palmitoyl-ACP (n-C16:0ACP) => 1-hexadecanoyl-sn-glycerol 3-phosphate + Acyl carrier protein  (cytosol)
   Genes: WP_078434114.1 or WP_078434377.1

25. 1-hexadecanoyl-sn-glycerol 3-phosphate O-acyltransferase (n-C16:0), EC 2.3.1.51
   1-hexadecanoyl-sn-glycerol 3-phosphate + Palmitoyl-ACP (n-C16:0ACP) => Acyl carrier protein + 1,2-dihexadecanoyl-sn-glycerol 3-phosphate  (cytosol)
   Genes: WP_078432762.1

26. Glycerol-3-phosphate acyltransferase (C16:1), EC 2.3.1.15
   Glycerol 3-phosphate + Cis-hexadec-9-enoyl-[acyl-carrier protein] (n-C16:1) => 1-hexadec-9-enoyl-sn-glycerol 3-phosphate + Acyl carrier protein  (cytosol)
   Genes: WP_078434114.1 or WP_078434377.1

27. 1-hexadec-7-enoyl-sn-glycerol 3-phosphate O-acyltransferase (n-C16:1), EC 2.3.1.51
   1-hexadec-9-enoyl-sn-glycerol 3-phosphate + Cis-hexadec-9-enoyl-[acyl-carrier protein] (n-C16:1) => Acyl carrier protein + 1,2-dihexadec-9-enoyl-sn-glycerol 3-phosphate  (cytosol)
   Genes: WP_078432762.1

28. CDP-diacylglycerol synthetase (n-C16:1), EC 2.7.7.41
   CTP + H+ + 1,2-dihexadec-9-enoyl-sn-glycerol 3-phosphate => CDP-1,2-dihexadec-9-enoylglycerol + Diphosphate  (cytosol)
   Genes: WP_078432351.1 or WP_078435581.1

29. CDP-Diacylglycerol pyrophostatase (n-C16:1), EC 3.6.1.26
   CDP-1,2-dihexadec-9-enoylglycerol + H2O => CMP + 2 H+ + 1,2-dihexadec-9-enoyl-sn-glycerol 3-phosphate  (cytosol)

30. Phosphatidate phosphatase (n-C16:1)
   H2O + 1,2-dihexadec-9-enoyl-sn-glycerol 3-phosphate => 1,2-Diacyl-sn-glycerol (dihexadec-9-enoyl, n-C16:1) + Phosphate  (cytosol)

31. Diacylglycerol kinase (n-C16:1)
   1,2-Diacyl-sn-glycerol (dihexadec-9-enoyl, n-C16:1) + ATP => ADP + H+ + 1,2-dihexadec-9-enoyl-sn-glycerol 3-phosphate  (cytosol)
   Genes: WP_078433237.1

32. Glycerol-3-phosphate acyltransferase (C18:0), EC 2.3.1.15
   Glycerol 3-phosphate + Octadecanoyl-ACP (n-C18:0ACP) => 1-octadecanoyl-sn-glycerol 3-phosphate + Acyl carrier protein  (cytosol)
   Genes: WP_078434114.1 or WP_078434377.1

33. 1-octadecanoyl-sn-glycerol 3-phosphate O-acyltransferase (n-C18:0), EC 2.3.1.51
   1-octadecanoyl-sn-glycerol 3-phosphate + Octadecanoyl-ACP (n-C18:0ACP) => Acyl carrier protein + 1,2-dioctadecanoyl-sn-glycerol 3-phosphate  (cytosol)
   Genes: WP_078432762.1

34. CDP-diacylglycerol synthetase (n-C18:0), EC 2.7.7.41
   CTP + H+ + 1,2-dioctadecanoyl-sn-glycerol 3-phosphate => CDP-1,2-dioctadecanoylglycerol + Diphosphate  (cytosol)
   Genes: WP_078432351.1 or WP_078435581.1

35. CDP-Diacylglycerol pyrophostatase (n-C18:0), EC 3.6.1.26
   CDP-1,2-dioctadecanoylglycerol + H2O => CMP + 2 H+ + 1,2-dioctadecanoyl-sn-glycerol 3-phosphate  (cytosol)

36. Phosphatidylserine syntase (n-C18:0), EC 2.7.8.8
   CDP-1,2-dioctadecanoylglycerol + L-Serine => CMP + H+ + Phosphatidylserine (dioctadecanoyl, n-C18:0)  (cytosol)

37. Phosphatidylserine decarboxylase (n-C18:0), EC 4.1.1.65
   H+ + Phosphatidylserine (dioctadecanoyl, n-C18:0) => CO2 + Phosphatidylethanolamine (dioctadecanoyl, n-C18:0)  (cytosol)

38. Glycerol-3-phosphate acyltransferase (C18:1), EC 2.3.1.15
   Glycerol 3-phosphate + Cis-octadec-11-enoyl-[acyl-carrier protein] (n-C18:1) => 1-octadec-11-enoyl-sn-glycerol 3-phosphate + Acyl carrier protein  (cytosol)
   Genes: WP_078434114.1 or WP_078434377.1

39. 1-octadec-7-enoyl-sn-glycerol 3-phosphate O-acyltransferase (n-C18:1), EC 2.3.1.51
   1-octadec-11-enoyl-sn-glycerol 3-phosphate + Cis-octadec-11-enoyl-[acyl-carrier protein] (n-C18:1) => Acyl carrier protein + 1,2-dioctadec-11-enoyl-sn-glycerol 3-phosphate  (cytosol)
   Genes: WP_078432762.1

40. CDP-diacylglycerol synthetase (n-C18:1), EC 2.7.7.41
   CTP + H+ + 1,2-dioctadec-11-enoyl-sn-glycerol 3-phosphate => CDP-1,2-dioctadec-11-enoylglycerol + Diphosphate  (cytosol)
   Genes: WP_078432351.1 or WP_078435581.1

41. CDP-Diacylglycerol pyrophostatase (n-C18:1), EC 3.6.1.26
   CDP-1,2-dioctadec-11-enoylglycerol + H2O => CMP + 2 H+ + 1,2-dioctadec-11-enoyl-sn-glycerol 3-phosphate  (cytosol)

42. Phosphatidate phosphatase (n-C18:1)
   H2O + 1,2-dioctadec-11-enoyl-sn-glycerol 3-phosphate => 1,2-Diacyl-sn-glycerol (dioctadec-11-enoyl, n-C18:1) + Phosphate  (cytosol)

43. Diacylglycerol kinase (n-C18:1)
   1,2-Diacyl-sn-glycerol (dioctadec-11-enoyl, n-C18:1) + ATP => ADP + H+ + 1,2-dioctadec-11-enoyl-sn-glycerol 3-phosphate  (cytosol)
   Genes: WP_078433237.1

44. Glycerol-3-phosphate dehydrogenase (NAD), EC 1.1.1.94
   Glycerol 3-phosphate + NAD+ <=> Dihydroxyacetone phosphate + H+ + NADH  (cytosol)
   Genes: WP_078432769.1

45. Glycerol 3 phosphate dehydrogenase  menaquinone 7
   Glycerol 3-phosphate + Menaquinone 7 => Dihydroxyacetone phosphate + Menaquinol 7  (cytosol)
   Genes: WP_078434944.1

46. Lysophospholipase L2 (2-acylglycerophosphotidate, n-C18:1)
   2-octadec-11-enoyl-sn-glycerol 3-phosphate + H2O => Glycerol 3-phosphate + 2 H+ + Octadecenoate (n-C18:1)  (cytosol)

47. 2-acyl-glycerophospho-ethanolamine acyltransferase (n-C18:1)
   2-Acyl-sn-glycero-3-phosphoethanolamine (n-C18:1) + ATP + Octadecenoate (n-C18:1) => AMP + Phosphatidylethanolamine (dioctadec-11-enoyl, n-C18:1) + Diphosphate  (cytosol)

48. Lysophospholipase L2 (2-acylglycerophosphoethanolamine, n-C18:0), EC 3.1.1.5
   2-Acyl-sn-glycero-3-phosphoethanolamine (n-C18:0) + H2O => Sn-Glycero-3-phosphoethanolamine + H+ + Octadecanoate (n-C18:0)  (cytosol)
   Genes: WP_078433492.1

49. Glycerophosphodiester phosphodiesterase (Glycerophosphoethanolamine), EC 3.1.4.46
   Sn-Glycero-3-phosphoethanolamine + H2O => Ethanolamine + Glycerol 3-phosphate + H+  (cytosol)
   Genes: WP_078431225.1

50. Phospholipase A1 (phosphatidate, n-C12:0) (periplasm), EC 3.1.1.32
   H2O + 1,2-didodecanoyl-sn-glycerol 3-phosphate => 2-dodecanoyl-sn-glycerol 3-phosphate + Dodecanoate (n-C12:0)  (periplasm)

51. Phospholipase A1 (phosphatidate, n-C18:1) (periplasm)
   H2O + 1,2-dioctadec-11-enoyl-sn-glycerol 3-phosphate => 2-octadec-11-enoyl-sn-glycerol 3-phosphate + Octadecenoate (n-C18:1)  (periplasm)

52. Phospholipase A1 (phosphatidylethanolamine, n-C12:0) (periplasm)
   H2O + Phosphatidylethanolamine (didodecanoyl, n-C12:0) => 2-Acyl-sn-glycero-3-phosphoethanolamine (n-C12:0) + Dodecanoate (n-C12:0) + H+  (periplasm)

53. Phospholipase A1 (phosphatidylethanolamine, n-C14:0) (periplasm)
   H2O + Phosphatidylethanolamine (ditetradecanoyl, n-C14:0) => 2-Acyl-sn-glycero-3-phosphoethanolamine (n-C14:0) + H+ + Tetradecanoate (n-C14:0)  (periplasm)

54. Phospholipase A1 (phosphatidylethanolamine, n-C14:1) (periplasm)
   H2O + Phosphatidylethanolamine (ditetradec-7-enoyl, n-C14:1) => 2-Acyl-sn-glycero-3-phosphoethanolamine (n-C14:1) + H+ + Tetradecenoate (n-C14:1)  (periplasm)

55. Phospholipase A1 (phosphatidylethanolamine, n-C16:0) (periplasm), EC 3.1.1.32
   H2O + Phosphatidylethanolamine (dihexadecanoyl, n-C16:0) => 2-Acyl-sn-glycero-3-phosphoethanolamine (n-C16:0) + H+ + Hexadecanoate (n-C16:0)  (periplasm)

56. Phospholipase A1 (phosphatidylethanolamine, n-C18:0) (periplasm), EC 3.1.1.32
   H2O + Phosphatidylethanolamine (dioctadecanoyl, n-C18:0) => 2-Acyl-sn-glycero-3-phosphoethanolamine (n-C18:0) + H+ + Octadecanoate (n-C18:0)  (periplasm)

57. Phospholipase A1 (phosphatidylethanolamine, n-C18:1) (periplasm)
   H2O + Phosphatidylethanolamine (dioctadec-11-enoyl, n-C18:1) => 2-Acyl-sn-glycero-3-phosphoethanolamine (n-C18:1) + H+ + Octadecenoate (n-C18:1)  (periplasm)

58. Phospholipase A2 (phosphatidate, n-C14:0) (periplasm), EC 3.1.1.4
   H2O + 1,2-ditetradecanoyl-sn-glycerol 3-phosphate => 1-tetradecanoyl-sn-glycerol 3-phosphate + H+ + Tetradecanoate (n-C14:0)  (periplasm)

59. Lysophospholipase L1 (2-acylglycerophosphotidate, n-C14:0) (periplasm), EC 3.1.1.5
   1-tetradecanoyl-sn-glycerol 3-phosphate + H2O => Glycerol 3-phosphate + H+ + Tetradecanoate (n-C14:0)  (periplasm)

60. Phospholipase A2 (phosphatidate, n-C14:1) (periplasm), EC 3.1.1.4
   H2O + 1,2-ditetradec-7-enoyl-sn-glycerol 3-phosphate => 1-tetradec-7-enoyl-sn-glycerol 3-phosphate + H+ + Tetradecenoate (n-C14:1)  (periplasm)

61. Lysophospholipase L1 (2-acylglycerophosphotidate, n-C14:1) (periplasm), EC 3.1.1.5
   1-tetradec-7-enoyl-sn-glycerol 3-phosphate + H2O => Glycerol 3-phosphate + H+ + Tetradecenoate (n-C14:1)  (periplasm)

62. Phospholipase A2 (phosphatidate, n-C16:0) (periplasm), EC 3.1.1.4
   H2O + 1,2-dihexadecanoyl-sn-glycerol 3-phosphate => 1-hexadecanoyl-sn-glycerol 3-phosphate + H+ + Hexadecanoate (n-C16:0)  (periplasm)

63. Lysophospholipase L1 (2-acylglycerophosphotidate, n-C16:0) (periplasm), EC 3.1.1.5
   1-hexadecanoyl-sn-glycerol 3-phosphate + H2O => Glycerol 3-phosphate + H+ + Hexadecanoate (n-C16:0)  (periplasm)

64. Phospholipase A2 (phosphatidate, n-C16:1) (periplasm)
   H2O + 1,2-dihexadec-9-enoyl-sn-glycerol 3-phosphate => 1-hexadec-9-enoyl-sn-glycerol 3-phosphate + H+ + Hexadecenoate (n-C16:1)  (periplasm)

65. Lysophospholipase L1 (2-acylglycerophosphotidate, n-C16:1) (periplasm)
   1-hexadec-9-enoyl-sn-glycerol 3-phosphate + H2O => Glycerol 3-phosphate + H+ + Hexadecenoate (n-C16:1)  (periplasm)

Subsystem: Glycerophospholipid metabolism